MapMan bin: Lipid metabolism > sphingolipid biosynthesis > glycosylinositol phosphorylceramide (GIPC) biosynthesis > GIPC mannosyltransferase (GMT1)
Species: Medicago truncatula
Database: MapMan bin assignment (PLAZA 5.0)
Identifier: 5.4.14.3
Parent bin: Lipid metabolism > sphingolipid biosynthesis > glycosylinositol phosphorylceramide (GIPC) biosynthesis

Genes assigned to this bin (1):
- Medtr5g082110
